Organism: Utricularia gibba
Source: MapMan bin assignment (PLAZA 5.0)

Genes assigned to this bin (2):
- unitig_52.g17605
- unitig_747.g21999

MapMan bin: Chromatin organisation > nucleosome remodeling > SWR1 chromatin remodeling complex > helicase component RVB
Identifier: 12.4.4.5
Parent bin: Chromatin organisation > nucleosome remodeling > SWR1 chromatin remodeling complex
